Hypermethioninemia (SMP0120498, PW121752)

Organism: Mus musculus
Category: Metabolite Pathway / Disease

Description
Hypermethioninemia is a rare error of metabolism (IEM) which arises when there is a disfunction in the gene called AHCY. This gene is responsible for Adenosylhomocysteinase, an enzyme which takes S-adenosyl homocysteine as input, and produces homocysteine as its output. This outputted compound through the its respective pathway may be turned back into cysteine methionine. A dysfunctional defect Adenosylhomocysteinase can lead to the build of of these two compounds in the blood. Of particular interest is that individuals who are affected by hypermethioninemia present a wide spectrum of symptoms. This ranges anywhere from the complete absence of symptoms, to mental retardation, muscle weakness, liver problems, and unusual facial features.

Reactions and transport
1. L-Homoserine + L-Serine => L-Cystathionine + Water; enzyme: Cystathionine beta-synthase (Cbs); EC 4.2.1.22; in Cytosol
2. L-Cystathionine + Water => L-Cysteine + 2-Ketobutyric acid; enzyme: Cystathionine gamma-lyase (Cth); EC 4.4.1.1; in Cytosol
3. L-Cystathionine => Homocysteine; enzyme: Betaine--homocysteine S-methyltransferase 1 (Bhmt2); EC 2.1.1.5; in Cytosol
4. L-Serine + Homocysteine => Water + L-Cystathionine; enzyme: Cystathionine beta-synthase (Cbs); EC 4.2.1.22; in Cytosol
5. S-Adenosylmethionine => Carbon dioxide + S-Adenosylmethioninamine; enzyme: S-adenosylmethionine decarboxylase proenzyme (Amd2); EC 4.1.1.50; in Cytosol
6. S-Adenosylmethioninamine + Putrescine => 5'-Methylthioadenosine + Spermidine; enzyme: Spermidine synthase (Srm); EC 2.5.1.16; in Cytosol
7. Phosphate + 5'-Methylthioadenosine => 5-Methylthioribose 1-phosphate + L-Methionine; enzyme: S-methyl-5'-thioadenosine phosphorylase; EC 2.4.2.28; in Cytosol
8. L-Methionine + oxidized thioredoxin => Methionine sulfoxide + reduced thioredoxin; enzyme: Methionine-R-sulfoxide reductase B1 (Msrb1); EC 1.8.4.-; in Mitochondrion
9. tRNA(Met) + Adenosine triphosphate + L-Methionine => Adenosine monophosphate + Pyrophosphate + L-Methionyl-tRNA(Met); enzyme: Methionine--tRNA ligase, cytoplasmic (Mars1); EC 6.1.1.10; in Cytosol
10. L-Methionyl-tRNA(Met) + 10-Formyltetrahydrofolate => Tetrahydrofolic acid + N-formylmethionyl-tRNA(fMet); enzyme: Methionyl-tRNA formyltransferase, mitochondrial (Mtfmt); EC 2.1.2.9; in Cytosol
11. Tetrahydrofolic acid + L-Serine => Glycine + 5,10-Methylene-THF + Water; enzyme: Serine hydroxymethyltransferase, cytosolic (Shmt1); EC 2.1.2.1; in Cytosol
12. S-Adenosylmethionine + Glycine => S-Adenosylhomocysteine + Sarcosine; enzyme: DNA (cytosine-5)-methyltransferase 1 (Dnmt1); EC 2.1.1.37; in Nucleus
13. NADH + 5,10-Methylene-THF => NAD + 5-Methyltetrahydrofolic acid; enzyme: Methylenetetrahydrofolate reductase (Mthfr); EC 1.5.1.20; in Cytosol
14. 5-Methyltetrahydrofolic acid + Homocysteine => Tetrahydrofolic acid + L-Methionine; enzyme: Methionine synthase (Mtr); EC 2.1.1.13; in Cytosol
15. Oxygen + L-Methionine + Water => 2-Oxo-4-methylthiobutanoic acid + Ammonia + Hydrogen peroxide; enzyme: Amine oxidase [flavin-containing] B (Maob); EC 1.4.3.2; in Cytosol
16. Adenosine triphosphate + L-Methionine + Water => Phosphate + Pyrophosphate + S-Adenosylmethionine; enzyme: S-adenosylmethionine synthase (Mat2a, Mat2b); EC 2.5.1.6; in Cytosol
17. L-Methionine + oxidized thioredoxin => Methionine sulfoxide + reduced thioredoxin; enzyme: Methionine-R-sulfoxide reductase B3, mitochondrial (Msrb3); EC 1.8.4.-; in Mitochondrion
18. Choline + Acceptor => Reduced acceptor + Betaine; enzyme: Choline dehydrogenase, mitochondrial (Chdh); EC 1.1.99.1; in Mitochondrion
19. Betaine + Homocysteine => Dimethylglycine + L-Methionine; enzyme: Betaine--homocysteine S-methyltransferase 1 (Bhmt2); EC 2.1.1.5; in Cytosol
20. S-Adenosylhomocysteine + Water => Adenosine + Homocysteine; enzyme: Adenosylhomocysteinase (Ahcyl1); EC 3.3.1.1; in Cytosol

Linked pathways
Sulfate/Sulfite Metabolism (SMP0000041) via Homocysteine; Glycine and Serine Metabolism (SMP0000004) via L-Homoserine; Cysteine Metabolism (SMP0000013) via L-Cysteine

Proteins
Amine oxidase [flavin-containing] B (Maob, Q8BW75); Methionine adenosyltransferase 2 subunit beta (Mat2b, Q99LB6); Methionine--tRNA ligase, cytoplasmic (Mars1, Q68FL6); S-adenosylmethionine synthase isoform type-2 (Mat2a, Q3THS6); S-adenosylhomocysteine hydrolase-like protein 1 (Ahcyl1, Q80SW1); Methionyl-tRNA formyltransferase, mitochondrial (Mtfmt, Q9D799); Methylenetetrahydrofolate reductase (Mthfr, F6Z4F8); Methionine synthase (Mtr, A6H5Y3); Serine hydroxymethyltransferase, cytosolic (Shmt1, P50431); S-methylmethionine--homocysteine S-methyltransferase BHMT2 (Bhmt2, Q91WS4); DNA (cytosine-5)-methyltransferase 1 (Dnmt1, P13864); Cystathionine gamma-lyase (Cth, Q8VCN5); Cystathionine beta-synthase (Cbs, Q91WT9); Methionine-R-sulfoxide reductase B1 (Msrb1, Q9JLC3); Methionine-R-sulfoxide reductase B3, mitochondrial (Msrb3, Q8BU85); Choline dehydrogenase, mitochondrial (Chdh, Q8BJ64); Spermidine synthase (Srm, Q64674); S-adenosylmethionine decarboxylase proenzyme 2 (Amd2, D3Z6H8)

Metabolites
10-Formyltetrahydrofolate; 2-Ketobutyric acid; 2-Oxo-4-methylthiobutanoic acid; 5'-Methylthioadenosine; 5,10-Methylene-THF; 5-Methyltetrahydrofolic acid; 5-Methylthioribose 1-phosphate; Acceptor; Adenosine; Adenosine monophosphate; Adenosine triphosphate; Ammonia; Carbon dioxide; Choline; Dimethylglycine; Glycine; Homocysteine; Hydrogen peroxide; L-Cystathionine; L-Cysteine; L-Homoserine; L-Methionine; L-Serine; Methionine sulfoxide; NAD; NADH; Oxygen; Phosphate; Putrescine; Pyrophosphate; Reduced acceptor; S-Adenosylhomocysteine; S-Adenosylmethioninamine; S-Adenosylmethionine; Sarcosine; Spermidine; Tetrahydrofolic acid; Water; oxidized thioredoxin; reduced thioredoxin; Betaine

References
PMID 27465642, PMID 11063567, PMID 19468303, PMID 15489334, PMID 9680386, PMID 16141072, PMID 21183079, PMID 15038791, PMID 18948540